AGORA2 Eggerthella lenta C592: Nucleotide interconversion
Organism: Eggerthella lenta C592
49 reactions and 48 genes.

1. Adenylate Kinase (ADK1), EC 2.7.4.3
   AMP + ATP <=> 2 ADP  (cytosol)
   Genes: Eggerthella_lenta_C592.CDS.1113_CDS or Eggerthella_lenta_C592.CDS.1113

2. adenylate kinase (Inorganic triphosphate) (ADK2), EC 2.7.4.3
   AMP + triphosphate(5-) <=> ADP + Diphosphate  (cytosol)
   Genes: Eggerthella_lenta_C592.CDS.1113_CDS or Eggerthella_lenta_C592.CDS.1113

3. Adenylosuccinate Synthase (ADSS), EC 6.3.4.4
   L-aspartate + GTP + IMP => N6-(1,2-Dicarboxyethyl)-AMP + GDP + 2 proton + hydrogenphosphate  (cytosol)
   Genes: Eggerthella_lenta_C592.CDS.72 or Eggerthella_lenta_C592.CDS.72_CDS

4. 3, 5-Bisphosphate Nucleotidase (BPNT), EC 3.1.3.7, 3.1.3.97
   Water + adenosine 3,5-bismonophosphate(4-) => AMP + hydrogenphosphate  (cytosol)

5. Cytidylate Kinase (CMP) (CYTK1), EC 2.7.4.14, 2.7.4.25
   ATP + CMP <=> ADP + CDP  (cytosol)
   Genes: Eggerthella_lenta_C592.CDS.3307_CDS or Eggerthella_lenta_C592.CDS.1926 or Eggerthella_lenta_C592.CDS.3307 or Eggerthella_lenta_C592.CDS.1926_CDS

6. Nucleoside-Diphosphate Kinase (ATP:CDP) (NDPK3), EC 2.7.4.6
   ATP + CDP <=> ADP + CTP  (cytosol)
   Genes: Eggerthella_lenta_C592.CDS.2016_CDS or Eggerthella_lenta_C592.CDS.2016

7. dCTP deaminase (DCTPD2), EC 3.5.4.13
   CTP + Water + proton => Ammonium + UTP  (cytosol)
   Genes: Eggerthella_lenta_C592.CDS.2019_CDS or Eggerthella_lenta_C592.CDS.2019

8. CTP Synthase (NH3) (CTPS1), EC 6.3.4.2
   ATP + Ammonium + UTP => ADP + CTP + 2 proton + hydrogenphosphate  (cytosol)
   Genes: (Eggerthella_lenta_C592.CDS.1169 or Eggerthella_lenta_C592.CDS.1169_CDS) or (Eggerthella_lenta_C592.CDS.2538_CDS or Eggerthella_lenta_C592.CDS.2538)

9. ribonucleoside-triphosphate reductase (CTP) (RNTR3), EC 1.17.4.2
   CTP + Reduced thioredoxin => dCTP + Water + Oxidized thioredoxin  (cytosol)
   Genes: Eggerthella_lenta_C592.CDS.729 or Eggerthella_lenta_C592.CDS.277 or Eggerthella_lenta_C592.CDS.729_CDS or Eggerthella_lenta_C592.CDS.612 or Eggerthella_lenta_C592.CDS.277_CDS or Eggerthella_lenta_C592.CDS.612_CDS

10. dCTP deaminase (DCTPD), EC 3.5.4.13
   dCTP + Water + proton => dUTP + Ammonium  (cytosol)
   Genes: Eggerthella_lenta_C592.CDS.2019 or Eggerthella_lenta_C592.CDS.2019_CDS

11. Nucleoside-Diphosphate Kinase (ATP:dUDP) (NDPK6), EC 2.7.4.6
   ATP + dUDP <=> ADP + dUTP  (cytosol)
   Genes: Eggerthella_lenta_C592.CDS.2016_CDS or Eggerthella_lenta_C592.CDS.2016

12. Nucleoside-Diphosphate Kinase (ATP:dCDP) (NDPK7), EC 2.7.4.6
   ATP + dCDP <=> ADP + dCTP  (cytosol)
   Genes: Eggerthella_lenta_C592.CDS.2016_CDS or Eggerthella_lenta_C592.CDS.2016

13. Nucleoside-Diphosphate Kinase (ATP:UDP) (NDPK2), EC 2.7.4.6
   ATP + UDP <=> ADP + UTP  (cytosol)
   Genes: Eggerthella_lenta_C592.CDS.2016_CDS or Eggerthella_lenta_C592.CDS.2016

14. ribonucleoside-triphosphate reductase (UTP) (RNTR4), EC 1.17.4.2
   Reduced thioredoxin + UTP => dUTP + Water + Oxidized thioredoxin  (cytosol)
   Genes: Eggerthella_lenta_C592.CDS.729 or Eggerthella_lenta_C592.CDS.277 or Eggerthella_lenta_C592.CDS.612 or Eggerthella_lenta_C592.CDS.729_CDS or Eggerthella_lenta_C592.CDS.277_CDS or Eggerthella_lenta_C592.CDS.612_CDS

15. Ribonucleoside-Diphosphate Reductase (CDP) (RNDR3), EC 1.17.4.1
   CDP + Reduced thioredoxin => dCDP + Water + Oxidized thioredoxin  (cytosol)
   Genes: (Eggerthella_lenta_C592.CDS.2483 or Eggerthella_lenta_C592.CDS.2483_CDS) or (Eggerthella_lenta_C592.CDS.2485_CDS or Eggerthella_lenta_C592.CDS.2485)

16. Cytidylate Kinase (dCMP) (CYTK2), EC 2.7.4.13, 2.7.4.14, 2.7.4.25
   ATP + dCMP <=> ADP + dCDP  (cytosol)
   Genes: Eggerthella_lenta_C592.CDS.1926_CDS or Eggerthella_lenta_C592.CDS.3307_CDS or Eggerthella_lenta_C592.CDS.1926 or Eggerthella_lenta_C592.CDS.3307

17. Deoxyguanylate Kinase (dGMP:ATP) (DGK1), EC 2.7.4.12, 2.7.4.13, 2.7.4.8
   ATP + dGMP <=> ADP + dGDP  (cytosol)
   Genes: (Eggerthella_lenta_C592.CDS.1617_CDS or Eggerthella_lenta_C592.CDS.1617) or (Eggerthella_lenta_C592.CDS.1617 or Eggerthella_lenta_C592.CDS.1617_CDS)

18. Nucleoside-Diphosphate Kinase (ATP:dGDP) (NDPK5), EC 2.7.4.6
   ATP + dGDP <=> ADP + dGTP  (cytosol)
   Genes: Eggerthella_lenta_C592.CDS.2016_CDS or Eggerthella_lenta_C592.CDS.2016

19. Deoxyuridine Phosphorylase (DURIPP), EC 2.4.2.1, 2.4.2.2, 2.4.2.3, 2.4.2.4
   Deoxyuridine + hydrogenphosphate <=> 2-Deoxy-D-ribose 1-phosphate + uracil  (cytosol)
   Genes: Eggerthella_lenta_C592.CDS.1405 or Eggerthella_lenta_C592.CDS.1405_CDS

20. IMP Dehydrogenase (IMPD), EC 1.1.1.205
   Water + IMP + Nicotinamide adenine dinucleotide => proton + Nicotinamide adenine dinucleotide - reduced + Xanthosine 5-phosphate  (cytosol)
   Genes: Eggerthella_lenta_C592.CDS.2963_CDS or Eggerthella_lenta_C592.CDS.2963

21. GMP Synthase (GMPS2), EC 6.3.5.2
   ATP + L-glutamine + Water + Xanthosine 5-phosphate => AMP + L-glutamate + GMP + 2 proton + Diphosphate  (cytosol)
   Genes: Eggerthella_lenta_C592.CDS.2340 or Eggerthella_lenta_C592.CDS.1760 or Eggerthella_lenta_C592.CDS.2340_CDS or Eggerthella_lenta_C592.CDS.1760_CDS

22. Guanylate Kinase (GMP:ATP) (GK1), EC 2.7.4.8
   ATP + GMP <=> ADP + GDP  (cytosol)
   Genes: (Eggerthella_lenta_C592.CDS.1617_CDS or Eggerthella_lenta_C592.CDS.1617) or (Eggerthella_lenta_C592.CDS.1617 or Eggerthella_lenta_C592.CDS.1617_CDS)

23. guanylate kinase (GMPdATP) (GK2), EC 2.7.4.8
   dATP + GMP <=> dADP + GDP  (cytosol)
   Genes: Eggerthella_lenta_C592.CDS.1617 or Eggerthella_lenta_C592.CDS.1617_CDS

24. Nucleoside-Diphosphate Kinase (ATP:dADP) (NDPK8), EC 2.7.4.6
   ATP + dADP <=> ADP + dATP  (cytosol)
   Genes: Eggerthella_lenta_C592.CDS.2016_CDS or Eggerthella_lenta_C592.CDS.2016

25. ATP:AMP Phosphotransferase Ec:2.7.4.11 (r0345)
   ATP + dAMP(2-) <=> ADP + dADP  (cytosol)
   Genes: Eggerthella_lenta_C592.CDS.1113 or Eggerthella_lenta_C592.CDS.1113_CDS

26. 5-Nucleotidase (GMP) (NTD9), EC 3.1.3.5
   GMP + Water => Guanosine + hydrogenphosphate  (cytosol)
   Genes: Eggerthella_lenta_C592.CDS.3205 or Eggerthella_lenta_C592.CDS.3205_CDS

27. Guanosine Aminohydrolase (r1384), EC 3.5.4.15
   Guanosine + Water + proton <=> Ammonium + xanthosine  (cytosol)
   Genes: Eggerthella_lenta_C592.CDS.2182 or Eggerthella_lenta_C592.CDS.2182_CDS

28. Purine-Nucleoside Phosphorylase (Xanthosine) (PUNP7), EC 2.4.2.-, 2.4.2.1
   hydrogenphosphate + xanthosine <=> alpha-D-Ribose 1-phosphate + Xanthine  (cytosol)
   Genes: Eggerthella_lenta_C592.CDS.1405 or Eggerthella_lenta_C592.CDS.1405_CDS

29. Purine-Nucleoside Phosphorylase (Adenosine) (PUNP1), EC 2.4.2.1
   Adenosine + hydrogenphosphate <=> Adenine + alpha-D-Ribose 1-phosphate  (cytosol)
   Genes: Eggerthella_lenta_C592.CDS.1405_CDS or Eggerthella_lenta_C592.CDS.1405

30. adenine deaminase (ADD), EC 3.5.4.2
   Adenine + Water + proton => Hypoxanthine + Ammonium  (cytosol)
   Genes: Eggerthella_lenta_C592.CDS.1317 or Eggerthella_lenta_C592.CDS.1317_CDS

31. 5-Nucleotidase (XMP) (NTD10), EC 3.1.3.5
   Water + Xanthosine 5-phosphate => hydrogenphosphate + xanthosine  (cytosol)
   Genes: Eggerthella_lenta_C592.CDS.3205_CDS or Eggerthella_lenta_C592.CDS.3205

32. Nucleoside-Diphosphate Kinase (ATP:GDP) (NDPK1), EC 2.7.4.6
   ATP + GDP <=> ADP + GTP  (cytosol)
   Genes: Eggerthella_lenta_C592.CDS.2016 or Eggerthella_lenta_C592.CDS.2016_CDS

33. ATP:nucleoside-phosphate phosphotransferase (NPPH)
   ATP + Nucleoside phosphate <=> ADP + Nucleoside diphosphate  (cytosol)
   Genes: Eggerthella_lenta_C592.CDS.1617_CDS or Eggerthella_lenta_C592.CDS.1617

34. 5-Nucleotidase (dAMP) (NTD6), EC 3.1.3.5, 3.1.3.89
   dAMP(2-) + Water => 2-deoxyadenosine + hydrogenphosphate  (cytosol)
   Genes: Eggerthella_lenta_C592.CDS.3205 or Eggerthella_lenta_C592.CDS.3205_CDS

35. 5-Nucleotidase (AMP) (NTD7), EC 3.1.3.5
   AMP + Water => Adenosine + hydrogenphosphate  (cytosol)
   Genes: Eggerthella_lenta_C592.CDS.3205_CDS or Eggerthella_lenta_C592.CDS.3205

36. Adenosine Kinase (ADNK1), EC 2.7.1.20, 2.7.1.74
   Adenosine + ATP => ADP + AMP + proton  (cytosol)
   Genes: Eggerthella_lenta_C592.CDS.781 or Eggerthella_lenta_C592.CDS.781_CDS

37. 5-Nucleotidase (dGMP) (NTD8), EC 3.1.3.5, 3.1.3.89
   dGMP + Water => Deoxyguanosine + hydrogenphosphate  (cytosol)
   Genes: Eggerthella_lenta_C592.CDS.3205_CDS or Eggerthella_lenta_C592.CDS.3205

38. Ribonucleoside-Diphosphate Reductase (ADP) (RNDR1), EC 1.17.4.1
   ADP + Reduced thioredoxin => dADP + Water + Oxidized thioredoxin  (cytosol)
   Genes: (Eggerthella_lenta_C592.CDS.2483 or Eggerthella_lenta_C592.CDS.2483_CDS) or (Eggerthella_lenta_C592.CDS.2485_CDS or Eggerthella_lenta_C592.CDS.2485)

39. Ribonucleoside-Diphosphate Reductase (GDP) (RNDR2), EC 1.17.4.1
   GDP + Reduced thioredoxin => dGDP + Water + Oxidized thioredoxin  (cytosol)
   Genes: (Eggerthella_lenta_C592.CDS.2483 or Eggerthella_lenta_C592.CDS.2483_CDS) or (Eggerthella_lenta_C592.CDS.2485 or Eggerthella_lenta_C592.CDS.2485_CDS)

40. Ribonucleoside-Diphosphate Reductase (UDP) (RNDR4), EC 1.17.4.1
   Reduced thioredoxin + UDP => dUDP + Water + Oxidized thioredoxin  (cytosol)
   Genes: (Eggerthella_lenta_C592.CDS.2483_CDS or Eggerthella_lenta_C592.CDS.2483) or (Eggerthella_lenta_C592.CDS.2485_CDS or Eggerthella_lenta_C592.CDS.2485)

41. ATP:dUMP Phosphotransferase (URIDK3), EC 3.2.1.18
   ATP + dUMP <=> ADP + dUDP  (cytosol)
   Genes: Eggerthella_lenta_C592.CDS.1617 or Eggerthella_lenta_C592.CDS.1617_CDS

42. ribonucleoside-triphosphate reductase (ATP) (RNTR1), EC 1.17.4.2
   ATP + Reduced thioredoxin => dATP + Water + Oxidized thioredoxin  (cytosol)
   Genes: Eggerthella_lenta_C592.CDS.612_CDS or Eggerthella_lenta_C592.CDS.277_CDS or Eggerthella_lenta_C592.CDS.612 or Eggerthella_lenta_C592.CDS.729_CDS or Eggerthella_lenta_C592.CDS.277 or Eggerthella_lenta_C592.CDS.729

43. ribonucleoside-triphosphate reductase (GTP) (RNTR2), EC 1.17.4.2
   GTP + Reduced thioredoxin => dGTP + Water + Oxidized thioredoxin  (cytosol)
   Genes: Eggerthella_lenta_C592.CDS.277_CDS or Eggerthella_lenta_C592.CDS.612_CDS or Eggerthella_lenta_C592.CDS.612 or Eggerthella_lenta_C592.CDS.729_CDS or Eggerthella_lenta_C592.CDS.277 or Eggerthella_lenta_C592.CDS.729

44. thymidylate synthase  (Flavin-dependent, NAD) (TMDSf2), EC 2.1.1.148
   dUMP + Flavin adenine dinucleotide reduced + 5,10-Methylenetetrahydrofolate => dTMP + Flavin adenine dinucleotide oxidized + 5,6,7,8-Tetrahydrofolate  (cytosol)

45. DTMP Kinase (DTMPK), EC 2.7.4.12, 2.7.4.13, 2.7.4.9
   ATP + dTMP => ADP + dTDP  (cytosol)
   Genes: Eggerthella_lenta_C592.CDS.2123_CDS or Eggerthella_lenta_C592.CDS.867 or Eggerthella_lenta_C592.CDS.867_CDS or Eggerthella_lenta_C592.CDS.2123

46. Nucleoside-Diphosphate Kinase (ATP:dTDP) (NDPK4), EC 2.7.4.6
   ATP + dTDP <=> ADP + dTTP  (cytosol)
   Genes: Eggerthella_lenta_C592.CDS.2016_CDS or Eggerthella_lenta_C592.CDS.2016

47. UMP Kinase (UMPK), EC 2.7.4.14, 2.7.4.22, 2.7.4.4
   ATP + UMP <=> ADP + UDP  (cytosol)
   Genes: (Eggerthella_lenta_C592.CDS.1113_CDS or Eggerthella_lenta_C592.CDS.1113) or (Eggerthella_lenta_C592.CDS.1617 or Eggerthella_lenta_C592.CDS.1617_CDS)

48. ITPcytidine 5-phosphotransferase (CYTDK3), EC 2.7.4.14
   Cytidine + ITP(3-) => CMP + proton + IDP(3-)  (cytosol)
   Genes: Eggerthella_lenta_C592.CDS.3307_CDS or Eggerthella_lenta_C592.CDS.1926 or Eggerthella_lenta_C592.CDS.3307 or Eggerthella_lenta_C592.CDS.1926_CDS

49. Nucleoside-Diphosphate Kinase (ATP:IDP) (NDPK9), EC 2.7.4.6
   ATP + IDP(3-) <=> ADP + ITP(3-)  (cytosol)
   Genes: Eggerthella_lenta_C592.CDS.2016_CDS or Eggerthella_lenta_C592.CDS.2016